Phosphatidylserine biosynthesis in Penelope pileata

Class: Phospholipid metabolism. Proteins placed by automatic annotation (unreviewed entries).

Member: L-serine-phosphatidylethanolamine phosphatidyltransferase (EC 2.7.8.29). Genes: Ptdss1_1 (PENPIL_R03078, A0A851P901)
  a 1,2-diacyl-sn-glycero-3-phosphoethanolamine + L-serine = a 1,2-diacyl-sn-glycero-3-phospho-L-serine + ethanolamine [RHEA:27606]
  1-(1Z-octadecenyl)-2-(9Z-octadecenoyl)-sn-glycero-3-phosphoethanolamine + L-serine = 1-(1Z-octadecenyl)-2-(9Z-octadecenoyl)-sn-glycero-3-phospho-L-serine + ethanolamine [RHEA:41600]
  1-(1Z-octadecenyl)-2-(4Z,7Z,10Z,13Z,16Z,19Z-docosahexaenoyl)-sn-glycero-3-phosphoethanolamine + L-serine = 1-(1Z-octadecenyl)-2-(4Z,7Z,10Z,13Z,16Z,19Z-docosahexaenoyl)-sn-glycero-3-phospho-L-serine + ethanolamine [RHEA:41496]
  1-octadecanoyl-2-(5Z,8Z,11Z,14Z)-eicosatetraenoyl-sn-glycero-3-phosphoethanolamine + L-serine = 1-octadecanoyl-2-(5Z,8Z,11Z,14Z)-eicosatetraenoyl-sn-glycero-3-phosphoserine + ethanolamine [RHEA:41500]
  1-octadecanoyl-2-(9Z-octadecenoyl)-sn-glycero-3-phosphoethanolamine + L-serine = 1-octadecanoyl-2-(9Z-octadecenoyl)-sn-glycero-3-phospho-L-serine + ethanolamine [RHEA:40795]
  1-hexadecanoyl-2-(9Z-octadecenoyl)-sn-glycero-3-phosphoethanolamine + L-serine = 1-hexadecanoyl-2-(9Z-octadecenoyl)-sn-glycero-3-phospho-L-serine + ethanolamine [RHEA:41484]
  1-octadecanoyl-2-(4Z,7Z,10Z,13Z,16Z,19Z-docosahexaenoyl)-sn-glycero-3-phosphoethanolamine + L-serine = 1-octadecanoyl-2-(4Z,7Z,10Z,13Z,16Z,19Z-docosahexaenoyl)-sn-glycero-3-phosphoserine + ethanolamine [RHEA:41492]
  1-hexadecanoyl-2-(4Z,7Z,10Z,13Z,16Z,19Z-docosahexaenoyl)-sn-glycero-3-phosphoethanolamine + L-serine = 1-hexadecanoyl-2-(4Z,7Z,10Z,13Z,16Z,19Z-docosahexaenoyl)-sn-glycero-3-phosphoserine + ethanolamine [RHEA:41488]
  1-(1Z-octadecenyl)-2-(5Z,8Z,11Z,14Z- eicosatetraenoyl)-sn-glycero-3-phosphoethanolamine + L-serine = 1-(1Z-octadecenyl)-2-(5Z,8Z,11Z,14Z-eicosatetraenoyl)-sn-glycero-3-phospho-L-serine + ethanolamine [RHEA:41604]
Member: L-serine-phosphatidylethanolamine phosphatidyltransferase (EC 2.7.8.29). Genes: Ptdss1_0 (PENPIL_R01750, A0A851PDS2)
  a 1,2-diacyl-sn-glycero-3-phosphoethanolamine + L-serine = a 1,2-diacyl-sn-glycero-3-phospho-L-serine + ethanolamine [RHEA:27606]
  a 1,2-diacyl-sn-glycero-3-phosphocholine + L-serine = a 1,2-diacyl-sn-glycero-3-phospho-L-serine + choline [RHEA:45088]
